NAD salvage pathway II (PNC IV cycle) in Ectocarpus subulatus
Subsystem of phaeogem Ectocarpus subulatus, a genome-scale metabolic model of Ectocarpus subulatus. It holds 4 reactions and 8 genes.

reaction | equation | compartment | EC | gene rule | PMID
NAD+ phosphohydrolase | NAD+ + H2O -> AMP + β-nicotinamide D-ribonucleotide + 2 H+ | cytosol | - | EsuBft4332_2 | -
ATP:nicotinamide-nucleotide adenylyltransferase | β-nicotinate D-ribonucleotide + ATP + H+ -> nicotinate adenine dinucleotide + diphosphate | cytosol | - | (EsuBft290_6) or (EsuBft574_6) or (EsuBft682_8) | -
Deamido-NAD+:L-glutamine amido-ligase (AMP-forming) | ATP + nicotinate adenine dinucleotide + L-glutamine + H2O -> H+ + L-glutamate + AMP + diphosphate + NAD+ | cytosol | - | (EsuBft128_13 and EsuBft128_15) or (EsuBft128_13) or (EsuBft128_15) or (EsuBft128_14) or (EsuBft128_16) | -
Deamino-NAD+:ammonia ligase (AMP-forming) | ammonium + ATP + nicotinate adenine dinucleotide -> AMP + diphosphate + NAD+ + H+ | cytosol | - | (EsuBft128_13 and EsuBft128_15) or (EsuBft128_13) or (EsuBft128_15) or (EsuBft128_14) | -